L-lysine biosynthesis via DAP pathway in Chitinophaga fulva

Class: Amino-acid biosynthesis. Proteins placed by automatic annotation (unreviewed entries).

Sub-pathway: (S)-tetrahydrodipicolinate from L-aspartate
Step 1 of 4: aspartate kinase (EC 2.7.2.4). Genes: HHL17_13930 (A0A848GKX2), HHL17_30020 (A0A848GTS9)
  L-aspartate + ATP = 4-phospho-L-aspartate + ADP [RHEA:23776]
Step 1 of 4: aspartate kinase (EC 2.7.2.4); homoserine dehydrogenase (EC 1.1.1.3). Genes: thrA (HHL17_13800, A0A848GI39)
  L-aspartate + ATP = 4-phospho-L-aspartate + ADP [RHEA:23776]
  L-homoserine + NADP(+) = L-aspartate 4-semialdehyde + NADPH + H(+) [RHEA:15761]
  L-homoserine + NAD(+) = L-aspartate 4-semialdehyde + NADH + H(+) [RHEA:15757]
Step 2 of 4: aspartate-semialdehyde dehydrogenase (EC 1.2.1.11). Genes: asd (HHL17_04215, A0A848GF63)
  L-aspartate 4-semialdehyde + phosphate + NADP(+) = 4-phospho-L-aspartate + NADPH + H(+) [RHEA:24284]
Step 3 of 4: 4-hydroxy-tetrahydrodipicolinate synthase (EC 4.3.3.7). Genes: dapA (HHL17_09155, A0A848GK17)
  L-aspartate 4-semialdehyde + pyruvate = (2S,4S)-4-hydroxy-2,3,4,5-tetrahydrodipicolinate + H2O + H(+) [RHEA:34171]

Sub-pathway: DL-2,6-diaminopimelate from LL-2,6-diaminopimelate
Step 1 of 1: diaminopimelate epimerase (EC 5.1.1.7). Genes: dapF (HHL17_24825, A0A848GUP4)
  (2S,6S)-2,6-diaminopimelate = meso-2,6-diaminopimelate [RHEA:15393]

Sub-pathway: L-lysine from DL-2,6-diaminopimelate
Step 1 of 1: diaminopimelate decarboxylase (EC 4.1.1.20). Genes: lysA (HHL17_00065, A0A848GIA0)
  meso-2,6-diaminopimelate + H(+) = L-lysine + CO2 [RHEA:15101]
